Protoporphyrin-IX biosynthesis in Achromobacter kerstersii

Class: Porphyrin-containing compound metabolism. Proteins placed by automatic annotation (unreviewed entries).

Sub-pathway: 5-aminolevulinate from L-glutamyl-tRNA(Glu)
Step 1 of 2: glutamyl-tRNA reductase (EC 1.2.1.70). Genes: hemA (LMG3441_05420, A0A6S7C4L0)
  (S)-4-amino-5-oxopentanoate + tRNA(Glu) + NADP(+) = L-glutamyl-tRNA(Glu) + NADPH + H(+) [RHEA:12344]
Step 2 of 2: glutamate-1-semialdehyde 2,1-aminomutase (EC 5.4.3.8). Genes: hemL (LMG3441_06163, A0A6S7AZY8)
  (S)-4-amino-5-oxopentanoate = 5-aminolevulinate [RHEA:14265]

Sub-pathway: coproporphyrinogen-III from 5-aminolevulinate
Step 1 of 4: porphobilinogen synthase (EC 4.2.1.24). Genes: hemB (LMG3441_03349, A0A6S7A5Y4)
  2 5-aminolevulinate = porphobilinogen + 2 H2O + H(+) [RHEA:24064]
Step 2 of 4: hydroxymethylbilane synthase (EC 2.5.1.61). Genes: hemC (LMG3441_02198, A0A6S6ZZP2)
  4 porphobilinogen + H2O = hydroxymethylbilane + 4 NH4(+) [RHEA:13185]
Step 4 of 4: uroporphyrinogen decarboxylase (EC 4.1.1.37). Genes: hemE (LMG3441_03682, A0A6S7AA28)
  uroporphyrinogen III + 4 H(+) = coproporphyrinogen III + 4 CO2 [RHEA:19865]

Sub-pathway: protoporphyrinogen-IX from coproporphyrinogen-III (AdoMet route)
Step 1 of 1: coproporphyrinogen dehydrogenase (EC 1.3.98.3). Genes: hemN (LMG3441_02448, A0A6S6ZVF1)
  coproporphyrinogen III + 2 S-adenosyl-L-methionine = protoporphyrinogen IX + 2 5'-deoxyadenosine + 2 L-methionine + 2 CO2 [RHEA:15425]

Sub-pathway: protoporphyrinogen-IX from coproporphyrinogen-III (O2 route)
Step 1 of 1: coproporphyrinogen oxidase (EC 1.3.3.3). Genes: hemF (LMG3441_02294, A0A6S7B3B3)
  coproporphyrinogen III + O2 + 2 H(+) = protoporphyrinogen IX + 2 CO2 + 2 H2O [RHEA:18257]

Sub-pathway: protoporphyrin-IX from protoporphyrinogen-IX
Step 1 of 1. Genes: LMG3441_00671 (A0A6S6Z8L3), LMG3441_01959 (A0A6S6ZPA4), LMG3441_04858 (A0A6S7AIN7)
  protoporphyrinogen IX + 3 A = protoporphyrin IX + 3 AH2 [RHEA:62000]
